A KEGG organism pathway
Organism: Roseomonas gilardii (Prokaryotes > Bacteria > Alphaproteobacteria > Roseomonas)
Genes are placed on KEGG's reference pathway by orthology. The organism may not use every step.

Reaction sequence 1
Step 1: D-Glucose 1-phosphate => dTDP-glucose. dTTP + D-Glucose 1-phosphate <=> Diphosphate + dTDP-glucose (R02328, EC 2.7.7.24). Catalysed by glucose-1-phosphate thymidylyltransferase: RGI145_18340, RGI145_22795.
Step 2: dTDP-glucose => dTDP-4-oxo-6-deoxy-D-glucose. dTDP-glucose <=> dTDP-4-oxo-6-deoxy-D-glucose + H2O (R06513, EC 4.2.1.46). Catalysed by dTDP-glucose 4,6-dehydratase: RGI145_18345, RGI145_22805.
Step 3: dTDP-4-oxo-6-deoxy-D-glucose <=> dTDP-4-dehydro-beta-L-rhamnose (R06514, EC 5.1.3.13). Catalysed by dTDP-4-dehydrorhamnose 3,5-epimerase: RGI145_01320, RGI145_22810.
Step 4: dTDP-4-dehydro-beta-L-rhamnose => dTDP-L-rhamnose. dTDP-L-rhamnose + NADP+ <=> dTDP-4-dehydro-beta-L-rhamnose + NADPH + H+ (R02777, EC 1.1.1.133). Catalysed by dTDP-4-dehydrorhamnose reductase: RGI145_22800.

Compounds on the reference map, across all species
D-Glucose 1-phosphate; dTDP-4-dehydro-beta-L-rhamnose; dTDP-glucose; dTDP-6-deoxy-beta-L-talose; dTDP-L-rhamnose; dTDP-4-amino-4,6-dideoxy-D-glucose; dTDP-D-glucuronate; dTDP-3,4-dioxo-2,6-dideoxy-D-glucose; dTDP-D-fucose; dTDP-4-dimethylamino-4,6-dideoxy-5-C-methyl-D-allose; dTDP-4-oxo-5-C-methyl-L-rhamnose; dTDP-4-amino-4,6-dideoxy-5-C-methyl-D-allose; dTDP-4-oxo-6-deoxy-D-glucose; dTDP-3-oxo-6-deoxy-D-glucose; dTDP-3-oxo-4,6-dideoxy-D-glucose; dTDP-3-amino-3,4,6-trideoxy-D-glucose; dTDP-D-desosamine; dTDP-6-deoxy-D-allose; dTDP-3-methyl-4-oxo-2,6-dideoxy-L-allose; dTDP-L-mycarose; Maltol; dTDP-L-megosamine; dTDP-L-olivose; dTDP-L-oleandrose; dTDP-4-oxo-2,6-dideoxy-D-glucose; dTDP-3-amino-3,6-dideoxy-D-glucose; dTDP-4-oxo-6-deoxy-D-allose; dTDP-4-oxo-2,6-dideoxy-L-mannose; dTDP-4-oxo-2,6-dideoxy-D-allose; dTDP-D-mycaminose; dTDP-3-amino-2,3,6-trideoxy-4-keto-D-glucose; dTDP-5-dimethyl-L-lyxose; dTDP-3-oxo-2,6-dideoxy-D-glucose; dTDP-2,6-dideoxy-D-kanosamine; dTDP-D-angolosamine; dTDP-4-oxo-2,3,6-trideoxy-D-glucose; dTDP-4-amino-2,3,4,6-tetradeoxy-D-glucose; dTDP-D-forosamine; dTDP-3-methyl-4-oxo-2,6-dideoxy-D-glucose; dTDP-3-amino-3,6-dideoxy-alpha-D-galactopyranose; dTDP-3-dimethylamino-3,6-dideoxy-alpha-D-galactopyranose; dTDP-3-dehydro-6-deoxy-alpha-D-galactopyranose; dTDP-3-acetamido-3,6-dideoxy-alpha-D-galactopyranose; dTDP-alpha-D-fucofuranose; dTDP-3-O-methyl-4-oxo-2,6-dideoxy-L-mannose; dTDP-3-N,N-dimethylamino-2,3,6-trideoxy-4-keto-D-glucose; dTDP-3-N,N-dimethylamino-4-oxo-2,3,6-trideoxy-L-allose; dTDP-4-hydroxyamino-4,6-dideoxy-alpha-D-glucose; dTDP-4-deoxy-4-thio-alpha-D-digitoxose; dTDP-3-O-methyl-beta-L-rhamnose; dTDP-4-oxo-alpha-D-xylose; dTDP-4-oxo-2-deoxy-alpha-D-pentos-2-ene; dTDP-4-oxo-2-deoxy-beta-L-xylose; dTDP-4-amino-2,4-dideoxy-beta-L-xylose; dTDP-4-methylamino-2,4-dideoxy-beta-L-xylose; dTDP-4-ethylamino-3-O-methyl-2,4-dideoxy-L-threo-pentopyranose; dTDP-3-methyl-4-oxo-alpha-D-ribopyranose; dTDP-madurosamine

This pathway is Polyketide sugar unit biosynthesis - Roseomonas gilardii.
KEGG pathway rgi00523
Class: Metabolism > Metabolism of terpenoids and polyketides

Modules complete in this genome
dTDP-L-Rha biosynthesis, Glc-1P => dTDP-L-Rha (M00793)

Related pathways
Novobiocin biosynthesis; Amino sugar and nucleotide sugar metabolism; Streptomycin biosynthesis
